Ether lipid biosynthesis in Lynx pardinus

Class: Glycerolipid metabolism. Proteins placed by automatic annotation (unreviewed entries).

Member: alkylglycerone-phosphate synthase (EC 2.5.1.26). Genes: LYPA_23C003618 (A0A485PUY0)
  a long chain fatty alcohol + a 1-acylglycerone 3-phosphate = a 1-O-alkylglycerone 3-phosphate + a long-chain fatty acid + H(+) [RHEA:36171]
Member: alkylglycerone-phosphate synthase (EC 2.5.1.26). Genes: LYPA_23C003618 (A0A485PMP0)
  a long chain fatty alcohol + a 1-acylglycerone 3-phosphate = a 1-O-alkylglycerone 3-phosphate + a long-chain fatty acid + H(+) [RHEA:36171]
  1-hexadecanoylglycerone 3-phosphate + hexadecan-1-ol = 1-O-hexadecylglycerone 3-phosphate + hexadecanoate + H(+) [RHEA:40659]
  1-hexadecanoylglycerone 3-phosphate + a long-chain fatty acid = a 1-acylglycerone 3-phosphate + hexadecanoate [RHEA:40727]
